Peptidoglycan biosynthesis in Mycobacterium heidelbergense

Class: Cell wall biogenesis. Proteins placed by automatic annotation (unreviewed entries).

Member: D-alanine--D-alanine ligase (EC 6.3.2.4). Genes: ddl (BST25_14340, A0A1X0DKM7)
  2 D-alanine + ATP = D-alanyl-D-alanine + ADP + phosphate + H(+) [RHEA:11224]
Member: UDP-N-acetylmuramate dehydrogenase (EC 1.3.1.98). Genes: murB (BST25_13175, A0A1X0DKS8)
  UDP-N-acetyl-alpha-D-muramate + NADP(+) = UDP-N-acetyl-3-O-(1-carboxyvinyl)-alpha-D-glucosamine + NADPH + H(+) [RHEA:12248]
Member: glutamate racemase (EC 5.1.1.3). Genes: murI (BST25_07910, A0A1X0DRC6)
  L-glutamate = D-glutamate [RHEA:12813]
Member: UDP-N-acetylmuramoyl-L-alanine--D-glutamate ligase (EC 6.3.2.9). Genes: murD (BST25_21010, A0A1X0DBS6)
  UDP-N-acetyl-alpha-D-muramoyl-L-alanine + D-glutamate + ATP = UDP-N-acetyl-alpha-D-muramoyl-L-alanyl-D-glutamate + ADP + phosphate + H(+) [RHEA:16429]
Member: UDP-N-acetylglucosamine 1-carboxyvinyltransferase (EC 2.5.1.7). Genes: murA (BST25_08040, A0A1X0DRD9)
  phosphoenolpyruvate + UDP-N-acetyl-alpha-D-glucosamine = UDP-N-acetyl-3-O-(1-carboxyvinyl)-alpha-D-glucosamine + phosphate [RHEA:18681]
Member: UDP-N-acetylmuramate--L-alanine ligase (EC 6.3.2.8). Genes: murC (BST25_02430, A0A1X0DU03)
  UDP-N-acetyl-alpha-D-muramate + L-alanine + ATP = UDP-N-acetyl-alpha-D-muramoyl-L-alanine + ADP + phosphate + H(+) [RHEA:23372]
Member: UDP-N-acetylmuramoyl-L-alanyl-D-glutamate--2,6-diaminopimelate ligase (EC 6.3.2.13). Genes: murE (BST25_21025, A0A1X0DB67)
  UDP-N-acetyl-alpha-D-muramoyl-L-alanyl-D-glutamate + meso-2,6-diaminopimelate + ATP = UDP-N-acetyl-alpha-D-muramoyl-L-alanyl-gamma-D-glutamyl-meso-2,6-diaminopimelate + ADP + phosphate + H(+) [RHEA:23676]
Member: peptidoglycan glycosyltransferase (EC 2.4.99.28). Genes: BST25_21005 (A0A1X0DB45), BST25_16790 (A0A1X0DGE6)
  [GlcNAc-(1->4)-Mur2Ac(oyl-L-Ala-gamma-D-Glu-L-Lys-D-Ala-D-Ala)](n)-di-trans,octa-cis-undecaprenyl diphosphate + beta-D-GlcNAc-(1->4)-Mur2Ac(oyl-L-Ala-gamma-D-Glu-L-Lys-D-Ala-D-Ala)-di-trans,octa-cis-undecaprenyl diphosphate = [GlcNAc-(1->4)-Mur2Ac(oyl-L-Ala-gamma-D-Glu-L-Lys-D-Ala-D-Ala)](n+1)-di-trans,octa-cis-undecaprenyl diphosphate + di-trans,octa-cis-undecaprenyl diphosphate + H(+) [RHEA:23708]
Member: UDP-N-acetylmuramoyl-tripeptide--D-alanyl-D-alanine ligase (EC 6.3.2.10). Genes: murF (BST25_21020, A0A1X0DB21)
  D-alanyl-D-alanine + UDP-N-acetyl-alpha-D-muramoyl-L-alanyl-gamma-D-glutamyl-meso-2,6-diaminopimelate + ATP = UDP-N-acetyl-alpha-D-muramoyl-L-alanyl-gamma-D-glutamyl-meso-2,6-diaminopimeloyl-D-alanyl-D-alanine + ADP + phosphate + H(+) [RHEA:28374]
Member: phospho-N-acetylmuramoyl-pentapeptide-transferase (EC 2.7.8.13). Genes: mraY (BST25_21015, A0A1X0DB32)
  UDP-N-acetyl-alpha-D-muramoyl-L-alanyl-gamma-D-glutamyl-meso-2,6-diaminopimeloyl-D-alanyl-D-alanine + di-trans,octa-cis-undecaprenyl phosphate = di-trans,octa-cis-undecaprenyl diphospho-N-acetyl-alpha-D-muramoyl-L-alanyl-D-glutamyl-meso-2,6-diaminopimeloyl-D-alanyl-D-alanine + UMP [RHEA:28386]
Member: lipid II isoglutaminyl synthase (glutamine-hydrolyzing) (EC 6.3.5.13); glutaminase (EC 3.5.1.2). Genes: gatD (BST25_15315, A0A1X0DIE7)
  beta-D-GlcNAc-(1->4)-Mur2Ac(oyl-L-Ala-gamma-D-Glu-L-Lys-D-Ala-D-Ala)-di-trans,octa-cis-undecaprenyl diphosphate + L-glutamine + ATP + H2O = beta-D-GlcNAc-(1->4)-Mur2Ac(oyl-L-Ala-D-isoglutaminyl-L-Lys-D-Ala-D-Ala)-di-trans,octa-cis-undecaprenyl diphosphate + L-glutamate + ADP + phosphate + H(+) [RHEA:57928]
  L-glutamine + H2O = L-glutamate + NH4(+) [RHEA:15889]
Member: lipid II isoglutaminyl synthase (glutamine-hydrolyzing) (EC 6.3.5.13). Genes: murT (BST25_15310, A0A1X0DI43)
  beta-D-GlcNAc-(1->4)-Mur2Ac(oyl-L-Ala-gamma-D-Glu-L-Lys-D-Ala-D-Ala)-di-trans,octa-cis-undecaprenyl diphosphate + L-glutamine + ATP + H2O = beta-D-GlcNAc-(1->4)-Mur2Ac(oyl-L-Ala-D-isoglutaminyl-L-Lys-D-Ala-D-Ala)-di-trans,octa-cis-undecaprenyl diphosphate + L-glutamate + ADP + phosphate + H(+) [RHEA:57928]
  beta-D-GlcNAc-(1->4)-Mur2Ac(oyl-L-Ala-gamma-D-O-P-Glu-L-Lys-D-Ala-D-Ala)-di-trans,octa-cis-undecaprenyl diphosphate + NH4(+) = beta-D-GlcNAc-(1->4)-Mur2Ac(oyl-L-Ala-D-isoglutaminyl-L-Lys-D-Ala-D-Ala)-di-trans,octa-cis-undecaprenyl diphosphate + phosphate + H(+) [RHEA:57932]
  beta-D-GlcNAc-(1->4)-Mur2Ac(oyl-L-Ala-gamma-D-Glu-L-Lys-D-Ala-D-Ala)-di-trans,octa-cis-undecaprenyl diphosphate + ATP = beta-D-GlcNAc-(1->4)-Mur2Ac(oyl-L-Ala-gamma-D-O-P-Glu-L-Lys-D-Ala-D-Ala)-di-trans,octa-cis-undecaprenyl diphosphate + ADP [RHEA:59488]
Other members. Genes: BST25_18480 (A0A1X0DF04), BST25_13180 (A0A1X0DKL4), BST25_12415 (A0A1X0DMT0), BST25_05200 (A0A1X0DSF6), BST25_00210 (A0A1X0DVW6)
